# Base excision repair - Candidatus Methylopumilus planktonicus
KEGG pathway mbat03410
Organism: Candidatus Methylopumilus planktonicus (Prokaryotes > Bacteria > Betaproteobacteria > Methylopumilus)
Derived from the reference map by orthology, which does not show that the pathway is active here.
Class: Genetic Information Processing > Replication and repair

## Genes
- nth (BN1208_1148): DNA glycosylase and apyrimidinic (AP) lyase (endonuclease III) [K10773; EC 3.2.2.-, 4.2.99.18]
- BN1208_1356: A/G-specific adenine glycosylase [K03575; EC 3.2.2.31]
- mutM (BN1208_1071): Formamidopyrimidine-DNA glycosylase [K10563; EC 3.2.2.23, 4.2.99.18]
- BN1208_0451: Uracil-DNA glycosylase superfamily [K21929; EC 3.2.2.27]
- BN1208_0119: Exodeoxyribonuclease III Xth [K01142; EC 3.1.11.2]
- BN1208_1304: Exodeoxyribonuclease III Xth [K01142; EC 3.1.11.2]
- polA (BN1208_0257): fused DNA polymerase I 5'->3' exonuclease; 3'->5' polymerase; 3'->5' exonuclease [K02335; EC 2.7.7.7]
- recJ (BN1208_0457): Single-stranded-DNA-specific exonuclease RecJ [K07462; EC 3.1.-.-]
- ligA (BN1208_0800): DNA ligase, NAD(+)-dependent [K01972; EC 6.5.1.2]
